Pathway: O-Antigen nucleotide sugar biosynthesis - Pendulispora albinea
KEGG pathway palj00541
Organism: Pendulispora albinea (Prokaryotes > Bacteria > Myxococcota > Pendulispora)
Derived from the reference map by orthology, which does not show that the pathway is active here.
Only part of this genome's gene assignments is listed here.
Class: Metabolism > Glycan biosynthesis and metabolism

UDP-GalNAcA biosynthesis, UDP-GlcNAc => UDP-GalNAcA (module M01036, partly present)
1. UDP-N-acetyl-alpha-D-glucosamine => UDP-N-acetyl-2-amino-2-deoxy-D-glucuronate. Reaction R00421.
2. UDP-N-acetyl-2-amino-2-deoxy-D-glucuronate <=> UDP-N-acetyl-D-galactosaminuronic acid (R08706, EC 5.1.3.45). Catalysed by UDP-N-acetylglucosamine/UDP-N-acetyl-alpha-D-glucosaminouronate 4-epimerase: LZC94_05570.
3. From the substrate of step 1: UDP-N-acetyl-alpha-D-glucosamine <=> UDP-N-acetyl-D-galactosamine (R00418, EC 5.1.3.7). Catalysed by UDP-N-acetylglucosamine/UDP-N-acetyl-alpha-D-glucosaminouronate 4-epimerase: LZC94_05570.
4. UDP-N-acetyl-D-galactosamine => UDP-N-acetyl-D-galactosaminuronic acid. Reaction R06894.

Further reactions
  dTDP-glucose => dTDP-4-oxo-6-deoxy-D-glucose. dTDP-glucose <=> dTDP-4-oxo-6-deoxy-D-glucose + H2O (R06513, EC 4.2.1.46). Catalysed by dTDP-glucose 4,6-dehydratase: rfbB (LZC94_41970).
  GDP-mannose => GDP-4-dehydro-6-deoxy-D-mannose. GDP-mannose <=> GDP-4-dehydro-6-deoxy-D-mannose + H2O (R00888, EC 4.2.1.47). Catalysed by GDPmannose 4,6-dehydratase: gmd (LZC94_28020).
  N-Acetyl-alpha-D-glucosamine 1-phosphate => UDP-N-acetyl-alpha-D-glucosamine. UTP + N-Acetyl-alpha-D-glucosamine 1-phosphate <=> Diphosphate + UDP-N-acetyl-alpha-D-glucosamine (R00416, EC 2.7.7.23). Catalysed by bifunctional UDP-N-acetylglucosamine pyrophosphorylase / glucosamine-1-phosphate N-acetyltransferase: glmU (LZC94_38050).

Modules complete in this genome
  GDP-D-Rha biosynthesis, GDP-Man => GDP-D-Rha (M01018)
